Protein modification > phosphorylation > protein serine/threonine phosphatase superfamily > PPP Fe-Zn-dependent phosphatase families
Daucus carota, MapMan bin assignment (PLAZA 5.0)

Identifier: 18.4.25.1
Parent bin: Protein modification > phosphorylation > protein serine/threonine phosphatase superfamily
Child terms with annotated genes: Protein modification > phosphorylation > protein serine/threonine phosphatase superfamily > PPP Fe-Zn-dependent phosphatase families > PP1-class phosphatase (10); Protein modification > phosphorylation > protein serine/threonine phosphatase superfamily > PPP Fe-Zn-dependent phosphatase families > PP2A-class  phosphatase complexes (27); Protein modification > phosphorylation > protein serine/threonine phosphatase superfamily > PPP Fe-Zn-dependent phosphatase families > PP4-class phosphatase complex (3); Protein modification > phosphorylation > protein serine/threonine phosphatase superfamily > PPP Fe-Zn-dependent phosphatase families > PP5-class phosphatase (1); Protein modification > phosphorylation > protein serine/threonine phosphatase superfamily > PPP Fe-Zn-dependent phosphatase families > PP7-class phosphatase (1); Protein modification > phosphorylation > protein serine/threonine phosphatase superfamily > PPP Fe-Zn-dependent phosphatase families > PPKL-class phosphatase (BSU/BSL) (1); Protein modification > phosphorylation > protein serine/threonine phosphatase superfamily > PPP Fe-Zn-dependent phosphatase families > Shewanella-like phosphatase (SLP) (2)

Protein modification > phosphorylation > protein serine/threonine phosphatase superfamily > PPP Fe-Zn-dependent phosphatase families > PP1-class phosphatase (10):
- DCAR_003367
- DCAR_005931
- DCAR_007420
- DCAR_008350
- DCAR_018929
- DCAR_024857
- DCAR_027314
- DCAR_027566
- DCAR_029385
- DCAR_030741

Protein modification > phosphorylation > protein serine/threonine phosphatase superfamily > PPP Fe-Zn-dependent phosphatase families > PP2A-class  phosphatase complexes (27):
- DCAR_001498
- DCAR_002452
- DCAR_002455
- DCAR_002457
- DCAR_006265
- DCAR_007613
- DCAR_012092
- DCAR_012930
- DCAR_015715
- DCAR_018500
- DCAR_019065
- DCAR_019263
- DCAR_019748
- DCAR_020810
- DCAR_021148
- DCAR_021757
- DCAR_023090
- DCAR_023674
- DCAR_024337
- DCAR_026155
- DCAR_026376
- DCAR_026486
- DCAR_026575
- DCAR_026723
- DCAR_028742
- DCAR_028942
- DCAR_032186

Protein modification > phosphorylation > protein serine/threonine phosphatase superfamily > PPP Fe-Zn-dependent phosphatase families > PP4-class phosphatase complex (3):
DCAR_002505, DCAR_020401, DCAR_023346

Protein modification > phosphorylation > protein serine/threonine phosphatase superfamily > PPP Fe-Zn-dependent phosphatase families > PP5-class phosphatase (1):
- DCAR_013303

Protein modification > phosphorylation > protein serine/threonine phosphatase superfamily > PPP Fe-Zn-dependent phosphatase families > PP7-class phosphatase (1):
DCAR_014123

Protein modification > phosphorylation > protein serine/threonine phosphatase superfamily > PPP Fe-Zn-dependent phosphatase families > PPKL-class phosphatase (BSU/BSL) (1):
- DCAR_018205

Protein modification > phosphorylation > protein serine/threonine phosphatase superfamily > PPP Fe-Zn-dependent phosphatase families > Shewanella-like phosphatase (SLP) (2):
DCAR_027518 DCAR_018229
